# Cell division > DNA replication > maturation > ribonuclease H2 complex > subunit A

Organism: Solanum lycopersicum
Source: MapMan bin assignment (MapMan store resource 539)

Genes assigned to this bin (1):
- LOC101265389 (ribonuclease H2 subunit A)

Identifier: 13.1.4.1.1
Parent bin: Cell division > DNA replication > maturation > ribonuclease H2 complex
